Gut microbiome atlas model msp_1069: Thiamine metabolism
Organism: unclassified Clostridiales 2 (metagenomic species pangenome msp_1069)
9 reactions.
The model file names no subsystems; reactions are grouped by the subsystem or pathway that their identifiers have in BiGG, VMH, KEGG or MetaCyc, so a group may be only a fragment of its pathway.

- ATP + Toxopyrimidine -> ADP + 4-Amino-5-phosphomethyl-2-methylpyrimidine in the cytosol. ATP:4-amino-5-hydroxymethyl-2-methylpyrimidine 5-phosphotransferase (EC 2.7.1.49), no gene assigned.
- ATP + 4-Amino-5-phosphomethyl-2-methylpyrimidine <-> ADP + 4-Amino-2-methyl-5-diphosphomethylpyrimidine in the cytosol. ATP:4-amino-2-methyl-5-phosphomethylpyrimidine phosphotransferase (EC 2.7.4.7), no gene assigned.
- H+ + 4-Methyl-5--2-phosphoethyl-thiazole + 4-Amino-2-methyl-5-diphosphomethylpyrimidine <-> PPi + Thiamine phosphate in the cytosol. 2-Methyl-4-amino-5-hydroxymethylpyrimidine-diphosphate:4-methyl-5- (EC 2.5.1.3), no gene assigned.
- ATP + Thiamine phosphate <-> ADP + TPP in the cytosol. ATP:thiamin-phosphate phosphotransferase (EC 2.7.4.16), no gene assigned.
- H2O + TPP -> Phosphate + H+ + Thiamine phosphate in the cytosol. Thiamin diphosphate phosphohydrolase (EC 3.6.1.15), no gene assigned.
- H2O + Thiamine phosphate -> Phosphate + H+ + Thiamin in the cytosol. thiamin phosphatase, extracellular (EC 3.1.3.-, 3.1.3.2), no gene assigned.
- ATP + 4-Methyl-5--2-hydroxyethyl-thiazole -> ADP + 4-Methyl-5--2-phosphoethyl-thiazole in the cytosol. ATP:4-methyl-5-(2-hydroxyethyl)-thiazole 2-phosphotransferase (EC 2.7.1.50), no gene assigned.
- Pyruvate + H+ + Glyceraldehyde3-phosphate -> CO2 + 1-deoxy-D-xylulose5-phosphate in the cytosol. 1-Deoxy-D-xylulose-5-phosphate pyruvate-lyase (carboxylating) (EC 2.2.1.7), no gene assigned.
- L-Cysteine + C15811 <-> L-Alanine + C15812 in the cytosol. L-cysteine:[ThiI] sulfurtransferase (EC 2.8.1.7), no gene assigned.